# Pentose phosphate pathway - Oceanimonas pelagia
KEGG pathway ope00030
Organism: Oceanimonas pelagia (Prokaryotes > Bacteria > other Gammaproteobacteria > Oceanimonas)
Projected from a reference pathway through KEGG orthologs, so not all of it need apply to this organism.
Class: Metabolism > Carbohydrate metabolism

## Pentose phosphate pathway, non-oxidative phase, fructose-6P => ribose-5P (module M00007, complete in this genome)
1. D-Fructose 6-phosphate + D-Glyceraldehyde 3-phosphate <=> D-Erythrose 4-phosphate + D-Xylulose 5-phosphate (R01067, EC 2.2.1.1). Catalysed by transketolase: tkt (PU634_05415).
2. D-Erythrose 4-phosphate + D-Fructose 6-phosphate <=> Sedoheptulose 7-phosphate + D-Glyceraldehyde 3-phosphate. Sedoheptulose 7-phosphate + D-Glyceraldehyde 3-phosphate <=> D-Erythrose 4-phosphate + D-Fructose 6-phosphate (R08575, EC 2.2.1.2). Catalysed by transaldolase: tal (PU634_04015).
3. Sedoheptulose 7-phosphate + D-Glyceraldehyde 3-phosphate <=> D-Ribose 5-phosphate + D-Xylulose 5-phosphate (R01641, EC 2.2.1.1). Catalysed by transketolase: tkt.
4. D-Xylulose 5-phosphate <=> D-Ribulose 5-phosphate. D-Ribulose 5-phosphate <=> D-Xylulose 5-phosphate (R01529, EC 5.1.3.1). Catalysed by ribulose-phosphate 3-epimerase: rpe (PU634_02045).
5. D-Ribulose 5-phosphate <=> D-Ribose 5-phosphate. D-Ribose 5-phosphate <=> D-Ribulose 5-phosphate (R01056, EC 5.3.1.6). Catalysed by ribose 5-phosphate isomerase A: rpiA (PU634_09915).

## Pentose phosphate pathway (Pentose phosphate cycle) (module M00004, partly present)
1. beta-D-Glucose 6-phosphate => D-Glucono-1,5-lactone 6-phosphate. Reaction R02736 or R10907. No gene is listed for this step.
2. D-Glucono-1,5-lactone 6-phosphate => 6-Phospho-D-gluconate. Reaction R02035. No gene is listed for this step.
3. 6-Phospho-D-gluconate => D-Ribulose 5-phosphate. Reaction R01528 or R10221. No gene is listed for this step.
4. D-Ribulose 5-phosphate <=> D-Xylulose 5-phosphate. Reaction R01529 (rpe), as in step 4 of module M00007.
5. From the product of step 3: D-Ribulose 5-phosphate <=> D-Ribose 5-phosphate. Reaction R01056 (rpiA), as in step 5 of module M00007.
6. D-Ribose 5-phosphate + D-Xylulose 5-phosphate <=> Sedoheptulose 7-phosphate + D-Glyceraldehyde 3-phosphate. Reaction R01641 (tkt), as in step 3 of module M00007.
7. Sedoheptulose 7-phosphate + D-Glyceraldehyde 3-phosphate <=> D-Erythrose 4-phosphate + D-Fructose 6-phosphate. Reaction R08575 (tal), as in step 2 of module M00007.
8. D-Erythrose 4-phosphate + D-Xylulose 5-phosphate <=> D-Fructose 6-phosphate + D-Glyceraldehyde 3-phosphate. Reaction R01067 (tkt), as in step 1 of module M00007.
9. D-Fructose 6-phosphate <=> alpha-D-Glucose 6-phosphate. alpha-D-Glucose 6-phosphate <=> D-Fructose 6-phosphate (R13199, EC 5.3.1.9). Catalysed by glucose-6-phosphate isomerase: pgi (PU634_03940).
10. alpha-D-Glucose 6-phosphate <=> beta-D-Glucose 6-phosphate (R02739, EC 5.3.1.9). Catalysed by glucose-6-phosphate isomerase: pgi.

## Formaldehyde assimilation, ribulose monophosphate pathway (module M00345, partly present)
1. D-Ribulose 5-phosphate + Formaldehyde <=> D-arabino-Hex-3-ulose 6-phosphate. Reaction R05338. No gene is listed for this step.
2. D-arabino-Hex-3-ulose 6-phosphate <=> D-Fructose 6-phosphate. Reaction R05339. No gene is listed for this step.
3. D-Fructose 6-phosphate => D-Fructose 1,6-bisphosphate. ATP + D-Fructose 6-phosphate <=> ADP + D-Fructose 1,6-bisphosphate (R00756, EC 2.7.1.11). Catalysed by 6-phosphofructokinase 1: pfkA (PU634_06910).
4. D-Fructose 1,6-bisphosphate <=> D-Glyceraldehyde 3-phosphate. D-Fructose 1,6-bisphosphate <=> Glycerone phosphate + D-Glyceraldehyde 3-phosphate (R01068, EC 4.1.2.13). Catalysed by fructose-bisphosphate aldolase, class II: fbaA (PU634_10665).

## Further reactions
* 2-Dehydro-3-deoxy-6-phospho-D-gluconate <=> D-Glyceraldehyde 3-phosphate + Pyruvate (R05605, EC 4.1.2.14). Catalysed by 2-dehydro-3-deoxyphosphogluconate aldolase / (4S)-4-hydroxy-2-oxoglutarate aldolase: PU634_06525.
* D-Ribose 5-phosphate <=> 5-Phospho-alpha-D-ribose 1-diphosphate. ATP + D-Ribose 5-phosphate <=> AMP + 5-Phospho-alpha-D-ribose 1-diphosphate (R01049, EC 2.7.6.1). Catalysed by ribose-phosphate pyrophosphokinase: PU634_11310, PU634_16825.
* D-Fructose 1,6-bisphosphate => D-Fructose 6-phosphate. D-Fructose 1,6-bisphosphate + H2O <=> D-Fructose 6-phosphate + Orthophosphate (R00762, EC 3.1.3.11). Catalysed by fructose-1,6-bisphosphatase II: glpX (PU634_15045); fructose-1,6-bisphosphatase I: fbp (PU634_08375).
* alpha-D-Glucose 6-phosphate <=> beta-D-Fructose 6-phosphate (R02740, EC 5.3.1.9). Catalysed by glucose-6-phosphate isomerase: pgi.
* D-Glycerate => 2-Phospho-D-glycerate. D-Glycerate + ATP <=> 2-Phospho-D-glycerate + ADP (R08572, EC 2.7.1.165). Catalysed by glycerate 2-kinase: PU634_16445.
* D-Ribose <=> D-Ribose 5-phosphate. ATP + D-Ribose <=> ADP + D-Ribose 5-phosphate (R01051, EC 2.7.1.15). Catalysed by ribokinase: rbsK (PU634_04110).
* alpha-D-Ribose 1-phosphate <=> D-Ribose 5-phosphate (R01057, EC 5.4.2.2, 5.4.2.7). Catalysed by phosphoglucomutase: pgm (PU634_06300); phosphopentomutase: PU634_12865.
* 2-Deoxy-D-ribose 1-phosphate <=> 2-Deoxy-D-ribose 5-phosphate (R02749, EC 5.4.2.7). Catalysed by phosphopentomutase: PU634_12865.
* 2-Deoxy-D-ribose 5-phosphate <=> D-Glyceraldehyde 3-phosphate. 2-Deoxy-D-ribose 5-phosphate <=> D-Glyceraldehyde 3-phosphate + Acetaldehyde (R01066, EC 4.1.2.4). Catalysed by deoxyribose-phosphate aldolase: deoC (PU634_12870).
* Deoxyribose <=> 2-Deoxy-D-ribose 5-phosphate. 2-Deoxy-D-ribose 5-phosphate + ADP <=> Deoxyribose + ATP (R02750, EC 2.7.1.15). Catalysed by ribokinase: rbsK.
* D-Ribose 1,5-bisphosphate => 5-Phospho-alpha-D-ribose 1-diphosphate. D-Ribose 1,5-bisphosphate + ATP <=> 5-Phospho-alpha-D-ribose 1-diphosphate + ADP (R06836, EC 2.7.4.23). Catalysed by ribose 1,5-bisphosphokinase: phnN (PU634_00705).

## Modules complete in this genome
* PRPP biosynthesis, ribose-5P => PRPP (M00005)
* Pentose phosphate pathway, non-oxidative phase, fructose-6P => ribose-5P (M00007)
